One carbon pool by folate - Abyssibius alkaniclasticus
KEGG pathway aalk00670
Organism: Abyssibius alkaniclasticus (Prokaryotes > Bacteria > Alphaproteobacteria > Abyssibius)
Genes are placed on KEGG's reference pathway by orthology. The organism may not use every step.
Only part of this genome's gene assignments is listed here.
Class: Metabolism > Metabolism of cofactors and vitamins

[C1-unit interconversion, prokaryotes (module M00140, complete in this genome)]
Step 1: Tetrahydrofolate <=> 5,10-Methylenetetrahydrofolate. 5,10-Methylenetetrahydrofolate + Glycine + H2O <=> Tetrahydrofolate + L-Serine (R00945, EC 2.1.2.1). Catalysed by glycine hydroxymethyltransferase: LGT41_0002010, LGT41_0014845.
Step 2: 5,10-Methylenetetrahydrofolate <=> 5,10-Methenyltetrahydrofolate. 5,10-Methylenetetrahydrofolate + NADP+ <=> 5,10-Methenyltetrahydrofolate + NADPH (R01220, EC 1.5.1.5). Catalysed by methylenetetrahydrofolate dehydrogenase (NADP+) / methenyltetrahydrofolate cyclohydrolase: folD (LGT41_0001250).
Step 3: 5,10-Methenyltetrahydrofolate <=> 10-Formyltetrahydrofolate. 5,10-Methenyltetrahydrofolate + H2O <=> 10-Formyltetrahydrofolate + H+ (R01655, EC 3.5.4.9). Catalysed by methylenetetrahydrofolate dehydrogenase (NADP+) / methenyltetrahydrofolate cyclohydrolase: folD.
Step 4: 10-Formyltetrahydrofolate <=> Tetrahydrofolate. Tetrahydrofolate + Formate + ATP <=> ADP + Orthophosphate + 10-Formyltetrahydrofolate (R00943, EC 6.3.4.3). Catalysed by formate--tetrahydrofolate ligase: LGT41_0001260.

[Betaine biosynthesis, choline => betaine (module M00555, complete in this genome)]
Step 1: Choline => Betaine aldehyde. Choline + Acceptor <=> Betaine aldehyde + Reduced acceptor (R01025, EC 1.1.99.1). Catalysed by choline dehydrogenase: betA (LGT41_0008590).
Step 2: Betaine aldehyde => Betaine. Betaine aldehyde + NAD+ + H2O <=> Betaine + NADH + 2 H+ (R02565, EC 1.2.1.8). Catalysed by betaine-aldehyde dehydrogenase: betB (LGT41_0008585). Alternatively: Betaine aldehyde + NADP+ + H2O <=> Betaine + NADPH + 2 H+ (R02566, EC 1.2.1.8). Catalysed by betaine-aldehyde dehydrogenase: betB.

[Methionine degradation (module M00035, partly present)]
Step 1: L-Methionine => S-Adenosyl-L-methionine. Orthophosphate + Diphosphate + S-Adenosyl-L-methionine <=> ATP + L-Methionine + H2O (R00177, EC 2.5.1.6). Catalysed by S-adenosylmethionine synthetase: metK (LGT41_0006650).
Step 2: S-Adenosyl-L-methionine => S-Adenosyl-L-homocysteine. S-Adenosyl-L-methionine + DNA cytosine <=> S-Adenosyl-L-homocysteine + 5-Methylcytosine in DNA (R04858, EC 2.1.1.37). Catalysed by DNA (cytosine-5)-methyltransferase 1: LGT41_0010600.
Step 3: S-Adenosyl-L-homocysteine => L-Homocysteine. S-Adenosyl-L-homocysteine + H2O <=> Adenosine + L-Homocysteine (R00192, EC 3.13.2.1). Catalysed by adenosylhomocysteinase: ahcY (LGT41_0004215).
Step 4: L-Serine + L-Homocysteine => L-Cystathionine. Reaction R01290.

[Further reactions]
5-Methyltetrahydrofolate <=> Tetrahydrofolate. 5-Methyltetrahydrofolate + L-Homocysteine <=> Tetrahydrofolate + L-Methionine (R00946, EC 2.1.1.13). Catalysed by 5-methyltetrahydrofolate--homocysteine methyltransferase: bmt (LGT41_0012535).
Tetrahydrofolate <=> 5,10-Methylenetetrahydrofolate. [Protein]-S8-aminomethyldihydrolipoyllysine + Tetrahydrofolate <=> Dihydrolipoylprotein + 5,10-Methylenetetrahydrofolate + Ammonia (R04125, EC 2.1.2.10). Catalysed by glycine cleavage system T protein (aminomethyltransferase): gcvT (LGT41_0002920), LGT41_0008375.
5,10-Methylenetetrahydrofolate <=> Tetrahydrofolate. 5,10-Methylenetetrahydrofolate + dUMP + NADPH + H+ <=> Tetrahydrofolate + dTMP + NADP+ (R06613, EC 2.1.1.148). Catalysed by thymidylate synthase (FAD): thyX (LGT41_0004955).
5,10-Methenyltetrahydrofolate => Folinic acid. Folinic acid <=> 5,10-Methenyltetrahydrofolate + H2O (R02300, EC 2.1.2.10). Catalysed by glycine cleavage system T protein (aminomethyltransferase): gcvT, LGT41_0008375.
5,10-Methenyltetrahydrofolate => Tetrahydrofolate. 5'-Phosphoribosylglycinamide + 5,10-Methenyltetrahydrofolate + H2O <=> 5'-Phosphoribosyl-N-formylglycinamide + Tetrahydrofolate (R04326, EC 2.1.2.2). Catalysed by phosphoribosylglycinamide formyltransferase 1: purN (LGT41_0012480).
10-Formyltetrahydrofolate <=> Tetrahydrofolate. 10-Formyltetrahydrofolate + 5'-Phosphoribosylglycinamide <=> Tetrahydrofolate + 5'-Phosphoribosyl-N-formylglycinamide (R04325, EC 2.1.2.2). Catalysed by phosphoribosylglycinamide formyltransferase 1: purN.
10-Formyltetrahydrofolate <=> Tetrahydrofolate. 10-Formyltetrahydrofolate + 1-(5'-Phosphoribosyl)-5-amino-4-imidazolecarboxamide <=> Tetrahydrofolate + 1-(5'-Phosphoribosyl)-5-formamido-4-imidazolecarboxamide (R04560, EC 2.1.2.3). Catalysed by phosphoribosylaminoimidazolecarboxamide formyltransferase / IMP cyclohydrolase: purH (LGT41_0004180).

[Other genes on the map]
gcvP (LGT41_0002910): aminomethyl-transferring glycine dehydrogenase [K00281; EC 1.4.4.2]
lpdA (LGT41_0002570): dihydrolipoyl dehydrogenase [K00382; EC 1.8.1.4]
lpdA (LGT41_0012750): dihydrolipoyl dehydrogenase [K00382; EC 1.8.1.4]
gcvH (LGT41_0002915): glycine cleavage system protein GcvH [K02437]

[Modules complete in this genome]
C1-unit interconversion, prokaryotes (M00140)
Betaine biosynthesis, choline => betaine (M00555)
Glycine cleavage system (M00621)
